Thiamine diphosphate biosynthesis in Methylorubrum populi BJ001

Class: Cofactor biosynthesis. Proteins placed by automatic annotation (unreviewed entries).

Sub-pathway: thiamine phosphate from 4-amino-2-methyl-5-diphosphomethylpyrimidine and 4-methyl-5-(2-phosphoethyl)-thiazole
Step 1 of 1: thiamine phosphate synthase (EC 2.5.1.3). Genes: thiE (Mpop_4985, B1ZM14)
  4-methyl-5-(2-phosphooxyethyl)-thiazole + 4-amino-2-methyl-5-(diphosphooxymethyl)pyrimidine + H(+) = thiamine phosphate + diphosphate [RHEA:22328]
  2-[(2R,5Z)-2-carboxy-4-methylthiazol-5(2H)-ylidene]ethyl phosphate + 4-amino-2-methyl-5-(diphosphooxymethyl)pyrimidine + 2 H(+) = thiamine phosphate + CO2 + diphosphate [RHEA:47844]
  2-(2-carboxy-4-methylthiazol-5-yl)ethyl phosphate + 4-amino-2-methyl-5-(diphosphooxymethyl)pyrimidine + 2 H(+) = thiamine phosphate + CO2 + diphosphate [RHEA:47848]

Sub-pathway: thiamine diphosphate from thiamine phosphate
Step 1 of 1: thiamine-phosphate kinase (EC 2.7.4.16). Genes: thiL (Mpop_3356, B1ZJM1)
  thiamine phosphate + ATP = thiamine diphosphate + ADP [RHEA:15913]

Not placed at a step:
Member: phosphomethylpyrimidine synthase (EC 4.1.99.17). Genes: thiC (Mpop_1629, B1ZGD5)
  5-amino-1-(5-phospho-beta-D-ribosyl)imidazole + S-adenosyl-L-methionine = 4-amino-2-methyl-5-(phosphooxymethyl)pyrimidine + CO + 5'-deoxyadenosine + formate + L-methionine + 3 H(+) [RHEA:24840]
Member: thiazole synthase (EC 2.8.1.10). Genes: thiG (Mpop_0578, B1ZKA4)
  [ThiS sulfur-carrier protein]-C-terminal-Gly-aminoethanethioate + 2-iminoacetate + 1-deoxy-D-xylulose 5-phosphate = [ThiS sulfur-carrier protein]-C-terminal Gly-Gly + 2-[(2R,5Z)-2-carboxy-4-methylthiazol-5(2H)-ylidene]ethyl phosphate + 2 H2O + H(+) [RHEA:26297]
Other members. Genes: Mpop_0580 (B1ZKA7), Mpop_4984 (B1ZM13)
